# One carbon pool by folate - Acetivibrio clariflavus
KEGG pathway ccl00670
Organism: Acetivibrio clariflavus (Prokaryotes > Bacteria > Clostridia > Acetivibrio)
Derived from the reference map by orthology, which does not show that the pathway is active here.
Class: Metabolism > Metabolism of cofactors and vitamins

[C1-unit interconversion, prokaryotes (module M00140, complete in this genome)]
Step 1: Tetrahydrofolate <=> 5,10-Methylenetetrahydrofolate. 5,10-Methylenetetrahydrofolate + Glycine + H2O <=> Tetrahydrofolate + L-Serine (R00945, EC 2.1.2.1). Catalysed by glycine hydroxymethyltransferase: Clocl_1445, Clocl_2938.
Step 2: 5,10-Methylenetetrahydrofolate <=> 5,10-Methenyltetrahydrofolate. 5,10-Methylenetetrahydrofolate + NADP+ <=> 5,10-Methenyltetrahydrofolate + NADPH (R01220, EC 1.5.1.5). Catalysed by methylenetetrahydrofolate dehydrogenase (NADP+) / methenyltetrahydrofolate cyclohydrolase: Clocl_1404.
Step 3: 5,10-Methenyltetrahydrofolate <=> 10-Formyltetrahydrofolate. 5,10-Methenyltetrahydrofolate + H2O <=> 10-Formyltetrahydrofolate + H+ (R01655, EC 3.5.4.9). Catalysed by methylenetetrahydrofolate dehydrogenase (NADP+) / methenyltetrahydrofolate cyclohydrolase: Clocl_1404.
Step 4: 10-Formyltetrahydrofolate <=> Tetrahydrofolate. Tetrahydrofolate + Formate + ATP <=> ADP + Orthophosphate + 10-Formyltetrahydrofolate (R00943, EC 6.3.4.3). Catalysed by formate--tetrahydrofolate ligase: Clocl_0029.

[Methionine degradation (module M00035, partly present)]
Step 1: L-Methionine => S-Adenosyl-L-methionine. Orthophosphate + Diphosphate + S-Adenosyl-L-methionine <=> ATP + L-Methionine + H2O (R00177, EC 2.5.1.6). Catalysed by S-adenosylmethionine synthetase: Clocl_0130.
Step 2: S-Adenosyl-L-methionine => S-Adenosyl-L-homocysteine. Reaction R04858. No gene is listed for this step.
Step 3: S-Adenosyl-L-homocysteine => L-Homocysteine. S-Adenosyl-L-homocysteine + H2O <=> Adenosine + L-Homocysteine (R00192, EC 3.13.2.1). Catalysed by adenosylhomocysteinase: Clocl_3011.
Step 4: L-Serine + L-Homocysteine => L-Cystathionine. Reaction R01290. No gene is listed for this step.

[Further reactions]
* 5-Methyltetrahydrofolate <=> Tetrahydrofolate. 5-Methyltetrahydrofolate + L-Homocysteine <=> Tetrahydrofolate + L-Methionine (R00946, EC 2.1.1.13). Catalysed by 5-methyltetrahydrofolate--homocysteine methyltransferase: Clocl_2004.
* 5,10-Methylenetetrahydrofolate <=> Dihydrofolate. dUMP + 5,10-Methylenetetrahydrofolate <=> Dihydrofolate + dTMP (R02101, EC 2.1.1.45). Catalysed by thymidylate synthase: Clocl_0576.
* 5,10-Methylenetetrahydrofolate <=> Tetrahydrofolate. 5,10-Methylenetetrahydrofolate + dUMP + NADPH + H+ <=> Tetrahydrofolate + dTMP + NADP+ (R06613, EC 2.1.1.148). Catalysed by thymidylate synthase (FAD): Clocl_3035.
* Folinic acid => 5,10-Methenyltetrahydrofolate. ATP + Folinic acid + H+ <=> ADP + Orthophosphate + 5,10-Methenyltetrahydrofolate (R02301, EC 6.3.3.2). Catalysed by 5-formyltetrahydrofolate cyclo-ligase: Clocl_2279.
* 5,10-Methenyltetrahydrofolate => Tetrahydrofolate. 5'-Phosphoribosylglycinamide + 5,10-Methenyltetrahydrofolate + H2O <=> 5'-Phosphoribosyl-N-formylglycinamide + Tetrahydrofolate (R04326, EC 2.1.2.2). Catalysed by phosphoribosylglycinamide formyltransferase 1: Clocl_3068.
* 10-Formyltetrahydrofolate <=> Tetrahydrofolate. 10-Formyltetrahydrofolate + 5'-Phosphoribosylglycinamide <=> Tetrahydrofolate + 5'-Phosphoribosyl-N-formylglycinamide (R04325, EC 2.1.2.2). Catalysed by phosphoribosylglycinamide formyltransferase 1: Clocl_3068.
* 10-Formyltetrahydrofolate <=> Tetrahydrofolate. 10-Formyltetrahydrofolate + 1-(5'-Phosphoribosyl)-5-amino-4-imidazolecarboxamide <=> Tetrahydrofolate + 1-(5'-Phosphoribosyl)-5-formamido-4-imidazolecarboxamide (R04560, EC 2.1.2.3). Catalysed by phosphoribosylaminoimidazolecarboxamide formyltransferase / IMP cyclohydrolase: Clocl_3067.

[Modules complete in this genome]
* C1-unit interconversion, prokaryotes (M00140)
